AMP biosynthesis via de novo pathway in Sedimenticola selenatireducens

Class: Purine metabolism. Proteins placed by automatic annotation (unreviewed entries).

Sub-pathway: AMP from IMP
Step 1 of 2: adenylosuccinate synthase (EC 6.3.4.4). Genes: purA (FHP88_08205, A0A558DS00)
  IMP + L-aspartate + GTP = N(6)-(1,2-dicarboxyethyl)-AMP + GDP + phosphate + 2 H(+) [RHEA:15753]
Step 2 of 2: adenylosuccinate lyase (EC 4.3.2.2). Genes: purB (FHP88_11775, A0A557S7Z7)
  (2S)-2-[5-amino-1-(5-phospho-beta-D-ribosyl)imidazole-4-carboxamido]succinate = 5-amino-1-(5-phospho-beta-D-ribosyl)imidazole-4-carboxamide + fumarate [RHEA:23920]
  N(6)-(1,2-dicarboxyethyl)-AMP = fumarate + AMP [RHEA:16853]
